Fatty acid biosynthesis in Fructilactobacillus lindneri DSM 20690 = JCM 11027

Class: Lipid metabolism. Proteins placed by automatic annotation (unreviewed entries).

Member: beta-ketoacyl-[acyl-carrier-protein] synthase III (EC 2.3.1.180). Genes: fabH (IV52_GL001031, A0A0R2JNR2)
  malonyl-[ACP] + acetyl-CoA + H(+) = 3-oxobutanoyl-[ACP] + CO2 + CoA [RHEA:12080]
Member: beta-ketoacyl-[acyl-carrier-protein] synthase I (EC 2.3.1.41); beta-ketoacyl-[acyl-carrier-protein] synthase II (EC 2.3.1.179). Genes: IV52_GL001027 (A0A0R2JXB8)
  a fatty acyl-[ACP] + malonyl-[ACP] + H(+) = a 3-oxoacyl-[ACP] + holo-[ACP] + CO2 [RHEA:22836]
  (9Z)-hexadecenoyl-[ACP] + malonyl-[ACP] + H(+) = 3-oxo-(11Z)-octadecenoyl-[ACP] + holo-[ACP] + CO2 [RHEA:55040]
Other members. Genes: acpP (IV52_GL001030, A0A0R2JNK6), IV52_GL001026 (A0A0R2JUQ7), acpP (IV52_GL001043, A0A0R2JUS5), acpP (IV52_GL000442, A0A0R2JY77)
